# Pentose and glucuronate interconversions - Terrabacter sp. C0L_2
KEGG pathway ted00040
Organism: Terrabacter sp. C0L_2 (Prokaryotes > Bacteria > Actinomycetota > Terrabacter)
Derived from the reference map by orthology, which does not show that the pathway is active here.
Class: Metabolism > Carbohydrate metabolism

Reactions:
- UDP-glucose <=> UDP-glucuronate. UDP-glucose + H2O + 2 NAD+ <=> UDP-glucuronate + 2 NADH + 2 H+ (R00286, EC 1.1.1.22). Catalysed by UDPglucose 6-dehydrogenase: U5C87_10880.
- D-Xylulose <=> D-Xylulose 5-phosphate. ATP + D-Xylulose <=> ADP + D-Xylulose 5-phosphate (R01639, EC 2.7.1.17). Catalysed by xylulokinase: xylB (U5C87_07465).
- D-Glucose 1-phosphate => UDP-glucose. UTP + D-Glucose 1-phosphate <=> Diphosphate + UDP-glucose (R00289, EC 2.7.7.9). Catalysed by UTP--glucose-1-phosphate uridylyltransferase: glp (U5C87_09720).
- D-Xylose <=> D-Xylulose (R01432, EC 5.3.1.5). Catalysed by xylose isomerase: xylA (U5C87_05480).
- Xylitol => D-Xylose. Xylitol + Oxygen <=> D-Xylose + Hydrogen peroxide (R07152, EC 1.1.3.41). Catalysed by alditol oxidase: U5C87_21685.
- D-Ribulose 5-phosphate <=> D-Xylulose 5-phosphate (R01529, EC 5.1.3.1). Catalysed by ribulose-phosphate 3-epimerase: rpe (U5C87_13540).
